Cobalamine/B12 biosynthesis in Candidatus Puniceispirillum marinum IMCC1322

Genome GCF_000024465.1 (Alphaproteobacteria); 21 of 24 orthologous groups present.

- CysG, Uroporphyrinogen-III C-methyltransferase (COG0007; EC 2.1.1.107): SAR116_RS02885 (WP_238531187.1, 263 aa), SAR116_RS09720 (WP_013046762.1, 386 aa)
- CobF, Precorrin-2 methylase (COG2243; EC 2.1.1.130): SAR116_RS02905 (WP_041860730.1, 233 aa)
- CobJ, Precorrin-3B methylase (COG1010; EC 2.1.1.131): SAR116_RS02900 (WP_013045434.1, 618 aa)
- CobM, Precorrin-4 methylase (COG2875; EC 2.1.1.133;EC 2.1.1.271): SAR116_RS02895 (WP_013045433.1, 259 aa)
- CobK, Precorrin-6x reductase (COG2099; EC 1.3.1.54): SAR116_RS02875 (WP_013045429.1, 249 aa)
- CobL, Precorrin-6B methylase 1 (COG2241; EC 2.1.1.132): SAR116_RS02910 (WP_013045436.1, 414 aa)
- CobL, Precorrin-6B methylase 2 (COG2242; EC 2.1.1.132): SAR116_RS02910 (WP_013045436.1, 414 aa)
- CobH, Precorrin-8X methylmutase CbiC/CobH (COG2082; EC 5.4.99.61): SAR116_RS02915 (WP_013045437.1, 229 aa)
- CobB, Cobyrinic acid a,c-diamide synthase (COG1797; EC 6.3.5.9;EC6.3.5.11): SAR116_RS02890 (WP_013045432.1, 452 aa)
- CobN, Cobalamin biosynthesis protein CobN, Mg-chelatase (COG1429; EC 6.6.1.2): SAR116_RS02945 (WP_013045443.1, 1264 aa)
- CobT2, Cobalamin biosynthesis cobaltochelatase CobT subunit (COG4547; EC 6.6.1.2): SAR116_RS09785 (WP_013046776.1, 620 aa)
- BtuR, ATP:corrinoid adenosyltransferase (COG2109; EC 2.5.1.17): SAR116_RS02940 (WP_013045442.1, 207 aa)
- PduO, Cob(II)alamin adenosyltransferase (COG2096; EC 2.5.1.17): SAR116_RS09610 (WP_013046741.1, 194 aa)
- CobQ, Cobyric acid synthase (COG1492; EC 6.3.5.10): SAR116_RS02935 (WP_013045441.1, 499 aa)
- CbiB, Cobalamin biosynthesis protein CobD/CbiB (COG1270; EC 6.3.1.10): SAR116_RS02930 (WP_041861096.1, 324 aa)
- CobU, Adenosyl cobinamide kinase/adenosyl cobinamide phosphate guanylyltransferase (COG2087; EC 2.7.7.62;EC 2.7.1.156): SAR116_RS02820 (WP_013045418.1, 178 aa)
- CobS, Cobalamin synthase CobS (adenosylcobinamide-GDP ribazoletransferase) (COG0368; EC 2.7.8.26): SAR116_RS02830 (WP_013045420.1, 278 aa)
- SirB, Sirohydrochlorin ferrochelatase (COG2138; EC 4.99.1.3): SAR116_RS02920 (WP_013045438.1, 383 aa)
- CbiG, Cobalt-precorrin 5A hydrolase (COG2073; EC 3.7.1.12): SAR116_RS02900 (WP_013045434.1, 618 aa)
- CbiD, Cobalt-precorrin-5B methyltransferase (COG1903; EC 2.1.1.195): SAR116_RS02880 (WP_013045430.1, 363 aa)
- CobT, NaMN:DMB phosphoribosyltransferase (COG2038; EC 2.4.2.21): SAR116_RS02825 (WP_013045419.1, 337 aa)
Not found in this genome: CobY (COG2266), CbiK (COG4822), CbiZ (COG1865)
